Cyp2u1
Organism: Mus musculus (translated from human by orthology)
Evidence: text mining, prediction, high-throughput screens or automatic expansion of pathway diagrams; not curated as such by hand
Identifier: Q9CX98
Protein name: Cytochrome P450 2U1

Text-mined or predicted regulation:
- Transcription factors without a cited paper, each regulates transcription of Cyp2u1: E2f1, E2f4, Fos [PAZAR, DoRothEA confidence D]; Mitf [ARACNe-GTEx, PAZAR, DoRothEA confidence D]